MapMan bin: Cell cycle organisation > mitosis and meiosis > meiotic recombination
Species: Citrus clementina
Database: MapMan bin assignment (PLAZA 5.0)
Identifier: 13.3.5
Parent bin: Cell cycle organisation > mitosis and meiosis
Child terms with annotated genes: Cell cycle organisation > mitosis and meiosis > meiotic recombination > meiotic initiation (9); Cell cycle organisation > mitosis and meiosis > meiotic recombination > meiotic double strand break initiation (9); Cell cycle organisation > mitosis and meiosis > meiotic recombination > meiotic double strand break processing (7); Cell cycle organisation > mitosis and meiosis > meiotic recombination > DNA strand exchange (12); Cell cycle organisation > mitosis and meiosis > meiotic recombination > meiotic crossover (26); Cell cycle organisation > mitosis and meiosis > meiotic recombination > meiotic exit (3)

Cell cycle organisation > mitosis and meiosis > meiotic recombination > meiotic initiation (9):
LOC18052095, LOC18047006, LOC18031771, LOC18036161, Ciclev10023478m.g, LOC18032001, LOC18032047, LOC18043593, LOC18053518

Cell cycle organisation > mitosis and meiosis > meiotic recombination > meiotic double strand break initiation (9):
LOC18031745, LOC18031845, LOC18034625, LOC18044189, LOC18045894, LOC18046432, LOC18047621, LOC18048434, LOC18053811

Cell cycle organisation > mitosis and meiosis > meiotic recombination > meiotic double strand break processing (7):
LOC18033302 LOC18045688 Ciclev10013286m.g Ciclev10013450m.g LOC18045538 LOC18039230 LOC18054315

Cell cycle organisation > mitosis and meiosis > meiotic recombination > DNA strand exchange (12):
LOC18032163, LOC18038295, LOC18038563, LOC18042296, LOC18043580, LOC18047219, LOC18049728, LOC18053774, LOC18053943, LOC18054120, LOC18055634, LOC18056158

Cell cycle organisation > mitosis and meiosis > meiotic recombination > meiotic crossover (26):
- LOC18031905 (flap endonuclease GEN-like 2)
- LOC18032502 (uncharacterized LOC18032502)
- LOC18032561 (protein SHORTAGE IN CHIASMATA 1)
- LOC18033441 (fanconi-associated nuclease 1 homolog)
- LOC18035034 (uncharacterized LOC18035034)
- LOC18036169 (crossover junction endonuclease EME1B)
- LOC18037447 (DNA mismatch repair protein MLH3)
- LOC18038592 (Fanconi anemia group D2 protein)
- LOC18040555 (ATP-dependent DNA helicase Q-like 4A)
- LOC18041450 (synaptonemal complex protein 1)
- LOC18041539 (DNA topoisomerase 3-alpha)
- LOC18043131 (DEAD-box ATP-dependent RNA helicase FANCM)
- LOC18043867 (crossover junction endonuclease MUS81)
- LOC18044315 (recQ-mediated genome instability protein 1)
- LOC18044347 (protein MHF1 homolog)
- LOC18045795 (DNA mismatch repair protein MSH4)
- LOC18046600 (flap endonuclease GEN-like 1)
- LOC18047505 (uncharacterized LOC18047505)
- LOC18047587 (protein MHF2 homolog)
- LOC18048370 (uncharacterized ATP-dependent helicase YprA)
- LOC18048457 (protein PARTING DANCERS)
- LOC18049166 (pachytene checkpoint protein 2 homolog)
- LOC18052289 (TPR repeat-containing protein ZIP4)
- LOC18052540 (E3 ubiquitin-protein ligase CCNB1IP1 homolog)
- LOC18052610 (ATPase family AAA domain-containing protein FIGL1)
- LOC18054602 (DNA mismatch repair protein MSH5)

Cell cycle organisation > mitosis and meiosis > meiotic recombination > meiotic exit (3):
- LOC18051764 (protein POLLENLESS 3)
- LOC18033327 (uncharacterized LOC18033327)
- LOC18037426 (protein POLLENLESS 3-LIKE 2)
